Organism: Ottowia beijingensis. Proteins placed by automatic annotation (unreviewed entries).

Sub-pathway: GMP from XMP (L-Gln route)
Step 1 of 1: GMP synthase (glutamine-hydrolyzing) (EC 6.3.5.2). Genes: guaA (H0I39_19375, A0A853IZG4)
  XMP + L-glutamine + ATP + H2O = GMP + L-glutamate + AMP + diphosphate + 2 H(+) [RHEA:11680]

Pathway: GMP biosynthesis (purine metabolism) in Ottowia beijingensis.
